Coenzyme F420 biosynthesis in Mycobacterium marinum M

Class: Cofactor biosynthesis. Proteins placed by automatic annotation (unreviewed entries).

Member: coenzyme F420-0:L-glutamate ligase (EC 6.3.2.31); coenzyme F420-1:gamma-L-glutamate ligase (EC 6.3.2.34); dehydro coenzyme F420 reductase (EC 1.3.8.17). Genes: fbiB (MMAR_1280, B2HEN1)
  oxidized coenzyme F420-0 + GTP + L-glutamate = oxidized coenzyme F420-1 + GDP + phosphate + H(+) [RHEA:30555]
  oxidized coenzyme F420-1 + GTP + L-glutamate = oxidized coenzyme F420-2 + GDP + phosphate + H(+) [RHEA:30523]
  oxidized coenzyme F420-0 + FMN + H(+) = dehydro coenzyme F420-0 + FMNH2 [RHEA:60360]
  oxidized coenzyme F420-(gamma-L-Glu)(n) + GTP + L-glutamate = oxidized coenzyme F420-(gamma-L-Glu)(n+1) + GDP + phosphate + H(+) [RHEA:51236]
